AMP biosynthesis via salvage pathway in Halioglobus maricola

Class: Purine metabolism. Proteins placed by automatic annotation (unreviewed entries).

Sub-pathway: AMP from ADP
Step 1 of 1: adenylate kinase (EC 2.7.4.3). Genes: adk (EY643_13040, A0A5P9NNM0)
  AMP + ATP = 2 ADP [RHEA:12973]
